Proteasome - Cynara cardunculus var. scolymus (artichoke)
KEGG pathway ccav03050
Organism: Cynara cardunculus var. scolymus (artichoke) (Eukaryotes > Plants > Eudicots > Daisy family)
Genes are placed on KEGG's reference pathway by orthology. The organism may not use every step.
Class: Genetic Information Processing > Folding, sorting and degradation

[Genes]
* LOC112527475 (112527475): probable 26S proteasome non-ATPase regulatory subunit 3 [K03033]
* LOC112525422 (112525422): probable 26S proteasome non-ATPase regulatory subunit 3 [K03033]
* 112506557: 26S proteasome non-ATPase regulatory subunit 9 isoform X1 [K06693]
* LOC112506512 (112506512): 26S proteasome non-ATPase regulatory subunit 12 homolog A-like [K03035]
* LOC112500318 (112500318): 26S proteasome non-ATPase regulatory subunit 12 homolog A-like [K03035]
* LOC112527423 (112527423): 26S proteasome non-ATPase regulatory subunit 11 homolog [K03036]
* LOC112521100 (112521100): 26S proteasome non-ATPase regulatory subunit 11 homolog [K03036]
* LOC112509647 (112509647): 26S proteasome non-ATPase regulatory subunit 6 homolog [K03037]
* LOC112511752 (112511752): 26S proteasome non-ATPase regulatory subunit 6 homolog isoform X1 [K03037]
* 112528087: 26S proteasome non-ATPase regulatory subunit 7 homolog A-like [K03038]
* 112529212: 26S proteasome non-ATPase regulatory subunit 7 homolog A [K03038]
* 112527302: 26S proteasome non-ATPase regulatory subunit 13 homolog A-like [K03039]
* 112529196: 26S proteasome non-ATPase regulatory subunit 13 homolog A [K03039]
* 112511426: 26S proteasome non-ATPase regulatory subunit 14 homolog [K03030]
* LOC112527598 (112527598): 26S proteasome non-ATPase regulatory subunit 8 homolog A [K03031]
* LOC112509786 (112509786): protein DELETION OF SUV3 SUPPRESSOR 1(I)-like [K10881]
* LOC112514604 (112514604): protein DELETION OF SUV3 SUPPRESSOR 1(I)-like [K10881]
* 112524527: 26S proteasome non-ATPase regulatory subunit 4 homolog [K03029]
* 112502411: 26S proteasome non-ATPase regulatory subunit 2 homolog A-like [K03028]
* 112520422: 26S proteasome non-ATPase regulatory subunit 1 homolog A-like isoform X1 [K03032]
* 112520854: 26S proteasome non-ATPase regulatory subunit 1 homolog A-like [K03032]
* LOC112500616 (112500616): 26S proteasome regulatory subunit RPN13 [K06691]
* 112508717: 26S proteasome regulatory subunit 7 homolog A [K03061]
* 112517112: 26S proteasome regulatory subunit 7 homolog A [K03061]
* 112518194: 26S proteasome regulatory subunit 4 homolog A [K03062]
* 112512133: 26S proteasome regulatory subunit 4 homolog A-like [K03062]
* 112506419: 26S proteasome regulatory subunit 8 homolog A [K03066]
* 112516623: 26S proteasome regulatory subunit 8 homolog A-like [K03066]
* LOC112500702 (112500702): 26S proteasome regulatory subunit S10B homolog B-like [K03064]
* LOC112516523 (112516523): 26S proteasome regulatory subunit S10B homolog B [K03064]
* 112507737: 26S proteasome regulatory subunit 6A homolog [K03065]
* 112502569: 26S proteasome regulatory subunit 6A homolog [K03065]
* 112500210: 26S proteasome regulatory subunit 6A homolog [K03065]
* 112517911: 26S proteasome regulatory subunit 6B homolog [K03063]
* 112500132: proteasome activator subunit 4 isoform X1 [K06699]
* 112509613: proteasome subunit alpha type-6-like isoform X1 [K02730; EC 3.4.25.1]
* 112511482: proteasome subunit alpha type-6 [K02730; EC 3.4.25.1]
* LOC112506577 (112506577): proteasome subunit alpha type-2-A [K02726; EC 3.4.25.1]
* LOC112527711 (112527711): proteasome subunit alpha type-2-A [K02726; EC 3.4.25.1]
* LOC112507399 (112507399): proteasome subunit alpha type-4-like [K02728; EC 3.4.25.1]
* LOC112507483 (112507483): proteasome subunit alpha type-4 [K02728; EC 3.4.25.1]
* LOC112513711 (112513711): proteasome subunit alpha type-7 [K02731; EC 3.4.25.1]
* LOC112515388 (112515388): proteasome subunit alpha type-7-like [K02731; EC 3.4.25.1]
* LOC112509638 (112509638): proteasome subunit alpha type-5 [K02729; EC 3.4.25.1]
* LOC112509636 (112509636): proteasome subunit alpha type-1-B-like [K02725; EC 3.4.25.1]
* LOC112512387 (112512387): proteasome subunit alpha type-3 [K02727; EC 3.4.25.1]
* LOC112529400 (112529400): proteasome subunit beta type-6 [K02738; EC 3.4.25.1]
* LOC112520837 (112520837): proteasome subunit beta type-6-like [K02738; EC 3.4.25.1]
* 112503370: proteasome subunit beta type-7-B-like [K02739; EC 3.4.25.1]
* 112527184: proteasome subunit beta type-7-B [K02739; EC 3.4.25.1]
* LOC112514428 (112514428): proteasome subunit beta type-3-A [K02735; EC 3.4.25.1]
* LOC112520486 (112520486): proteasome subunit beta type-3-A-like [K02735; EC 3.4.25.1]
* LOC112523642 (112523642): proteasome subunit beta type-2-A-like [K02734; EC 3.4.25.1]
* LOC112527634 (112527634): proteasome subunit beta type-2-A-like [K02734; EC 3.4.25.1]
* 112525531: proteasome subunit beta type-5-B-like [K02737; EC 3.4.25.1]
* LOC112529442 (112529442): proteasome subunit beta type-1 [K02732; EC 3.4.25.1]
* 112511094: proteasome subunit beta type-4-like [K02736; EC 3.4.25.1]
* 112514495: proteasome subunit beta type-4-like isoform X1 [K02736; EC 3.4.25.1]
* LOC112506464 (112506464): probable proteasome inhibitor isoform X1 [K06700]
* 112500282: cyclin-B1-2-like [K11599]
* 112513831: cyclin-B1-2-like [K11599]
